Thymidylate biosynthesis in Candidatus Phycorickettsia trachydisci

Genome GCF_003015145.1 (Alphaproteobacteria); 5 of 7 orthologous groups present.

- NrdD, Anaerobic ribonucleoside-triphosphate reductase (COG1328; EC 1.1.98.6): phytr_RS04270 (WP_106874642.1, 704 aa)
- Dcd, dCTP deaminase (COG0717; EC 3.5.4.13): phytr_RS00515 (WP_106873944.1, 189 aa)
- Dut, dUTP pyrophosphatase (dUTPase) (COG0756; EC 3.6.1.23): phytr_RS00420 (WP_106873926.1, 147 aa)
- ThyX, Thymidylate synthase, FAD-dependent (COG1351; EC 2.1.1.148): phytr_RS03255 (WP_106874458.1, 304 aa)
- Tmk, Thymidylate kinase (COG0125; EC 2.7.4.9): phytr_RS03365 (WP_158706847.1, 211 aa)
Not found in this genome: Dut2 (COG4508), ThyA (COG0207)
